XMP biosynthesis via de novo pathway in Rhinopithecus bieti

Class: Purine metabolism. Proteins placed by automatic annotation (unreviewed entries).

Sub-pathway: XMP from IMP
Step 1 of 1: IMP dehydrogenase (EC 1.1.1.205). Genes: ENSRBIG00000006236.1 (A0A2K6JQ89), IMPDH (A0A2K6JQ91), ENSRBIG00000043348.1 (A0A2K6MVJ6)
  IMP + NAD(+) + H2O = XMP + NADH + H(+) [RHEA:11708]

Not placed at a step:
Other members. Genes: ENSRBIG00000035661.1 (A0A2K6LIX7), ENSRBIG00000042684.1 (A0A2K6MRB0), ENSRBIG00000043348.1 (A0A2K6MVI7)
